Organism: Mus musculus (translated from human by orthology)

Regulation collected from pathway and interaction resources:
Binding partners, no direction known: Rab6a [HPRD, HuRI, IntAct, SPIKE; PMID 16189514, 25416956]

Target: Pmm1
Identifier: O35621
Protein name: Phosphomannomutase 1